A KEGG organism pathway
Organism: Alysiella crassa (Prokaryotes > Bacteria > Betaproteobacteria > Alysiella)
Derived from the reference map by orthology, which does not show that the pathway is active here.

## Reactions
- Succinate + Quinone => Fumarate + Hydroquinone. Quinone + Succinate <=> Hydroquinone + Fumarate (R02164, EC 1.3.5.1). Catalysed by succinate dehydrogenase iron-sulfur subunit: LVJ80_07880; succinate dehydrogenase cytochrome b subunit: sdhC (LVJ80_07895); succinate dehydrogenase membrane anchor subunit: sdhD (LVJ80_07890).
- Ubiquinone + NADH + H+ => Ubiquinol + NAD+. Ubiquinone + NADH + H+ + 4 H+ <=> Ubiquinol + NAD+ + 4 H+ (R11945, EC 7.1.1.2). Catalysed by NADH-quinone oxidoreductase subunit C: LVJ80_03810; NADH-quinone oxidoreductase subunit E: nuoE (LVJ80_03835); NADH-quinone oxidoreductase subunit F: LVJ80_01010, nuoF (LVJ80_03845); NADH-quinone oxidoreductase subunit G: nuoG (LVJ80_03855); NADH-quinone oxidoreductase subunit I: nuoI (LVJ80_03865); NADH-quinone oxidoreductase subunit J: LVJ80_03870; NADH-quinone oxidoreductase subunit K: nuoK (LVJ80_03875); NADH-quinone oxidoreductase subunit L: nuoL (LVJ80_03895); NADH-quinone oxidoreductase subunit N: nuoN (LVJ80_03910).

## Other genes on the map
- LVJ80_13505: FAD-dependent oxidoreductase [K03885; EC 1.6.5.9]
- petA (LVJ80_04645): ubiquinol-cytochrome c reductase iron-sulfur subunit [K00411; EC 7.1.1.8]
- ccoN (LVJ80_13330): cytochrome-c oxidase, cbb3-type subunit I [K00404; EC 7.1.1.9]
- ccoO (LVJ80_13325): cytochrome-c oxidase, cbb3-type subunit II [K00405]
- LVJ80_13320: cbb3-type cytochrome c oxidase subunit 3 [K00407]
- ccoP (LVJ80_13315): cytochrome-c oxidase, cbb3-type subunit III [K00406]
- atpA (LVJ80_10600): F0F1 ATP synthase subunit alpha [K02111; EC 7.1.2.2, 7.2.2.1]
- atpD (LVJ80_10590): F0F1 ATP synthase subunit beta [K02112; EC 7.1.2.2, 7.2.2.1]
- LVJ80_10605: F0F1 ATP synthase subunit delta [K02113]
- LVJ80_10585: F0F1 ATP synthase subunit epsilon [K02114]
- atpB (LVJ80_10620): F0F1 ATP synthase subunit A [K02108]
- atpE (LVJ80_10615): F0F1 ATP synthase subunit C [K02110]
- LVJ80_13645: inorganic diphosphatase [K01507; EC 3.6.1.1]
- ppk1 (LVJ80_12630): polyphosphate kinase 1 [K00937; EC 2.7.4.1]

This pathway is Oxidative phosphorylation - Alysiella crassa.
KEGG pathway acrs00190
Class: Metabolism > Energy metabolism

## Modules complete in this genome
- Cytochrome c oxidase, cbb3-type (M00156)
- NADH:quinone oxidoreductase, prokaryotes (M00144)
- Succinate dehydrogenase, prokaryotes (M00149)
- Cytochrome bc1 complex respiratory unit (M00151)
- F-type ATPase, prokaryotes and chloroplasts (M00157)
